A KEGG organism pathway
Organism: Zobellia laminariae (Prokaryotes > Bacteria > Bacteroidota > Zobellia)
Genes are placed on KEGG's reference pathway by orthology. The organism may not use every step.
Only part of this genome's gene assignments is listed here.

Reaction sequence 1 (genes listed for only part of it):
1) L-Methionine => S-Adenosyl-L-methionine. Orthophosphate + Diphosphate + S-Adenosyl-L-methionine <=> ATP + L-Methionine + H2O (R00177, EC 2.5.1.6). Catalysed by S-adenosylmethionine synthetase: metK (Q5W13_04180).
2) S-Adenosyl-L-methionine => S-Adenosyl-L-homocysteine. S-Adenosyl-L-methionine + DNA cytosine <=> S-Adenosyl-L-homocysteine + 5-Methylcytosine in DNA (R04858, EC 2.1.1.37). Catalysed by DNA (cytosine-5)-methyltransferase 1: Q5W13_18145, Q5W13_22735.
3) S-Adenosyl-L-homocysteine => L-Homocysteine. Reaction R00192.
4) L-Serine + L-Homocysteine => L-Cystathionine. L-Serine + L-Homocysteine <=> L-Cystathionine + H2O (R01290, EC 4.2.1.22). Catalysed by cystathionine beta-synthase: Q5W13_12845, Q5W13_19020.

Further reactions:
5'-Methylthioadenosine => 5-Methylthio-D-ribose. 5'-Methylthioadenosine + H2O <=> Adenine + 5-Methylthio-D-ribose (R01401, EC 3.2.2.9). Catalysed by adenosylhomocysteine nucleosidase: Q5W13_20265.
5-Methylthio-D-ribose => S-Methyl-5-thio-D-ribose 1-phosphate. ATP + 5-Methylthio-D-ribose <=> ADP + S-Methyl-5-thio-D-ribose 1-phosphate (R04143, EC 2.7.1.100). Catalysed by 5-methylthioribose kinase: Q5W13_05860.
L-Cystathionine => L-Homocysteine. L-Cystathionine + H2O <=> L-Homocysteine + Ammonia + Pyruvate (R01286, EC 4.4.1.13). Catalysed by cysteine-S-conjugate beta-lyase: Q5W13_07135.
L-Homocysteine => L-Methionine. 5-Methyltetrahydrofolate + L-Homocysteine <=> Tetrahydrofolate + L-Methionine (R00946, EC 2.1.1.13). Catalysed by 5-methyltetrahydrofolate--homocysteine methyltransferase: Q5W13_04090.
S-Adenosyl-L-homocysteine => S-Ribosyl-L-homocysteine. S-Adenosyl-L-homocysteine + H2O <=> S-Ribosyl-L-homocysteine + Adenine (R00194, EC 3.2.2.9). Catalysed by adenosylhomocysteine nucleosidase: Q5W13_20265.
L-Serine <=> O-Acetyl-L-serine. L-Serine + Acetyl-CoA <=> O-Acetyl-L-serine + CoA (R00586, EC 2.3.1.30). Catalysed by serine O-acetyltransferase: Q5W13_09875, epsC (Q5W13_21155).
2-Oxobutanoate <=> (S)-2-Aminobutanoate. (S)-2-Aminobutanoate + 2-Oxoglutarate <=> 2-Oxobutanoate + L-Glutamate (R10991, EC 2.6.1.42). Catalysed by branched-chain amino acid aminotransferase: Q5W13_14075, Q5W13_18560.
O-Succinyl-L-homoserine => L-Homocysteine. O-Succinyl-L-homoserine + Hydrogen sulfide <=> L-Homocysteine + Succinate (R01288, EC 2.5.1.-). Catalysed by O-succinylhomoserine sulfhydrylase: Q5W13_04165.
L-Cysteine <=> Pyruvate. L-Cysteine + H2O <=> Hydrogen sulfide + Pyruvate + Ammonia (R00782, EC 4.4.1.13). Catalysed by cysteine-S-conjugate beta-lyase: Q5W13_07135.
3-Sulfino-L-alanine => 3-Sulfinylpyruvate. 3-Sulfino-L-alanine + 2-Oxoglutarate <=> 3-Sulfinylpyruvate + L-Glutamate (R02619, EC 2.6.1.1). Catalysed by aspartate aminotransferase: Q5W13_03325, Q5W13_03630.
L-Cysteine <=> Mercaptopyruvate. L-Cysteine + 2-Oxoglutarate <=> Mercaptopyruvate + Glutamate (R00896, EC 2.6.1.1). Catalysed by aspartate aminotransferase: Q5W13_03325, Q5W13_03630.
L-Cysteate <=> 3-Sulfopyruvate. L-Cysteate + 2-Oxoglutarate <=> 3-Sulfopyruvate + L-Glutamate (R02433, EC 2.6.1.1). Catalysed by aspartate aminotransferase: Q5W13_03325, Q5W13_03630.
L-Cysteine <=> D-Cysteine (R00903, EC 5.1.1.10). Catalysed by amino-acid racemase: Q5W13_21320.
L-Cystine => Thiocysteine. L-Cystine + H2O <=> Pyruvate + Ammonia + Thiocysteine (R02408, EC 4.4.1.13). Catalysed by cysteine-S-conjugate beta-lyase: Q5W13_07135.
L-Serine => Dehydroalanine. L-Serine <=> Dehydroalanine + H2O (R00590, EC 4.3.1.17). Catalysed by L-serine dehydratase: Q5W13_17645.
O-Phospho-L-serine <=> 3-Phosphonooxypyruvate. O-Phospho-L-serine + 2-Oxoglutarate <=> 3-Phosphonooxypyruvate + L-Glutamate (R04173, EC 2.6.1.52). Catalysed by phosphoserine aminotransferase: serC (Q5W13_19395).
3-Phosphonooxypyruvate <=> 3-Phospho-D-glycerate. 3-Phospho-D-glycerate + NAD+ <=> 3-Phosphonooxypyruvate + NADH + H+ (R01513, EC 1.1.1.95). Catalysed by D-3-phosphoglycerate dehydrogenase / 2-oxoglutarate reductase: Q5W13_06535, Q5W13_19390.
1-Aminocyclopropane-1-carboxylate => 2-Oxobutanoate. 1-Aminocyclopropane-1-carboxylate + H2O <=> 2-Oxobutanoate + Ammonia (R00997, EC 3.5.99.7). Catalysed by 1-aminocyclopropane-1-carboxylate deaminase: Q5W13_04785.
L-Methionine S-oxide => L-Methionine. L-Methionine + Thioredoxin disulfide + H2O <=> L-Methionine S-oxide + Thioredoxin (R02025, EC 1.8.4.14). Catalysed by L-methionine (R)-S-oxide reductase: Q5W13_05710.

Name of this pathway: Cysteine and methionine metabolism - Zobellia laminariae
KEGG pathway zla00270
Class: Metabolism > Amino acid metabolism
